Tricarboxylic acid cycle in Cyphellophora attinorum

Class: Carbohydrate metabolism. Proteins placed by automatic annotation (unreviewed entries).

Sub-pathway: succinate from succinyl-CoA (ligase route)
Step 1 of 1: succinate--CoA ligase (ADP-forming) (EC 6.2.1.5). Genes: AB675_8551 (A0A0N1HA16), AB675_1884 (A0A0N1HXL6), AB675_951 (A0A0N1P2S0)
  succinate + ATP + CoA = succinyl-CoA + ADP + phosphate [RHEA:17661]

Sub-pathway: fumarate from succinate (eukaryal route)
Step 1 of 1: succinate dehydrogenase (EC 1.3.5.1). Genes: AB675_2945 (A0A0N1NY20)
  a quinone + succinate = fumarate + a quinol [RHEA:40523]

Not placed at a step:
Other members. Genes: AB675_952 (A0A0N0NS05)
